# Carbapenem biosynthesis - Planctopirus limnophila
KEGG pathway plm00332
Organism: Planctopirus limnophila (Prokaryotes > Bacteria > Planctomycetota > Planctopirus)
Genes are placed on KEGG's reference pathway by orthology. The organism may not use every step.
Class: Metabolism > Biosynthesis of other secondary metabolites

[Reactions]
L-Glutamate => L-Glutamyl 5-phosphate. ATP + L-Glutamate <=> ADP + L-Glutamyl 5-phosphate (R00239, EC 2.7.2.11). Catalysed by glutamate 5-kinase: Plim_1538.
L-Glutamyl 5-phosphate => L-Glutamate 5-semialdehyde. L-Glutamate 5-semialdehyde + Orthophosphate + NADP+ <=> L-Glutamyl 5-phosphate + NADPH + H+ (R03313, EC 1.2.1.41). Catalysed by glutamate-5-semialdehyde dehydrogenase: Plim_2499.
